L-homocysteine biosynthesis in Anatilimnocola aggregata

Class: Amino-acid biosynthesis. Proteins placed by automatic annotation (unreviewed entries).

Sub-pathway: L-homocysteine from S-adenosyl-L-homocysteine
Step 1 of 1: adenosylhomocysteinase (EC 3.13.2.1). Genes: ahcY (ETAA8_58480, A0A517YKF8)
  S-adenosyl-L-homocysteine + H2O = L-homocysteine + adenosine [RHEA:21708]
